Polypeptide chain elongation in Megalodesulfovibrio gigas DSM 1382 = ATCC 19364

Class: Protein biosynthesis. Proteins placed by automatic annotation (unreviewed entries).

Other members. Genes: efp (DGI_0051, T2G7X3)
